Lyases: carbon-carbon lyases (EC 4.1) in the metabolic network rhea_CLOBH of Clostridium botulinum (strain Hall / ATCC 3502 / NCTC 13319 / Type A)

- phosphomethylpyrimidine synthase: 5'-deoxyadenosine + 4-amino-2-methyl-5-(phosphooxymethyl)pyrimidine + 3 H(+) + formate + CO + L-methionine <=> 5-amino-1-(5-phospho-beta-D-ribosyl)imidazole + S-adenosyl-L-methionine [generic compartment 1]. Genes: CBO2911. EC 4.1.99.17
- 3,4-dihydroxy-2-butanone-4-phosphate synthase: D-ribulose 5-phosphate <=> H(+) + (2S)-2-hydroxy-3-oxobutyl phosphate + formate [generic compartment 1]. Genes: CBO2921. EC 4.1.99.12
- phosphatidylserine decarboxylase: a 1,2-diacyl-sn-glycero-3-phospho-L-serine <=> a 1,2-diacyl-sn-glycero-3-phosphoethanolamine + CO2 [generic compartment 1]. Genes: CBO0025. EC 4.1.1.65
- GTP 3',8-cyclase: (8S)-3',8-cyclo-7,8-dihydroguanosine 5'-triphosphate + 5'-deoxyadenosine + A + L-methionine <=> GTP + AH2 + S-adenosyl-L-methionine [generic compartment 1]. Genes: CBO1940. EC 4.1.99.22
- orotidine-5'-phosphate decarboxylase: orotidine 5'-phosphate + H(+) <=> UMP + CO2 [generic compartment 1]. Genes: CBO3238. EC 4.1.1.23
- deoxyribose-phosphate aldolase: D-glyceraldehyde 3-phosphate + acetaldehyde <=> 2-deoxy-D-ribose 5-phosphate [generic compartment 1]. Genes: CBO1563. EC 4.1.2.4
- adenosylmethionine decarboxylase: S-adenosyl 3-(methylsulfanyl)propylamine + CO2 <=> S-adenosyl-L-methionine + H(+) [generic compartment 1]. Genes: CBO3363. EC 4.1.1.50
